Menaquinone biosynthesis in Oceaniradius stylonematis

Class: Quinol/quinone metabolism. Proteins placed by automatic annotation (unreviewed entries).

Sub-pathway: menaquinol from 1,4-dihydroxy-2-naphthoate
Step 2 of 2: demethylmenaquinone methyltransferase (EC 2.1.1.163); 2-methoxy-6-polyprenyl-1,4-benzoquinol methylase (EC 2.1.1.201). Genes: ubiE (DEM25_005200, A0A3A8ABC6)
  a 2-demethylmenaquinol + S-adenosyl-L-methionine = a menaquinol + S-adenosyl-L-homocysteine + H(+) [RHEA:42640]
  a 2-methoxy-6-(all-trans-polyprenyl)benzene-1,4-diol + S-adenosyl-L-methionine = a 5-methoxy-2-methyl-3-(all-trans-polyprenyl)benzene-1,4-diol + S-adenosyl-L-homocysteine + H(+) [RHEA:28286]
